Gut microbiome atlas model msp_1546: Ascorbate and aldarate metabolism
Organism: Muribaculaceae bacterium sp4 (metagenomic species pangenome msp_1546)
3 reactions.
The model file names no subsystems; reactions are grouped by the subsystem or pathway that their identifiers have in BiGG, VMH, KEGG or MetaCyc, so a group may be only a fragment of its pathway.

- L-Ascorbate + H+ + Protein N-pros-phosphohistidine -> Protein histidine + L-Ascorbate 6-phosphate in the cytosol. rxn07486 (EC 2.7.1.69), no gene assigned.
- H2O + L-Ascorbate 6-phosphate -> 3-keto-L-gulonate-6-phosphate in the cytosol. L-ascorbate 6-phosphate lactonase (EC 3.1.1.-), no gene assigned.
- H2O + L-Galactose 1-phosphate -> Phosphate + H+ + L-Galactose in the cytosol. rxn07489 (EC 3.1.3.-), no gene assigned.